Oxidative phosphorylation - Vibrio cidicii
KEGG pathway vcid00190
Organism: Vibrio cidicii (Prokaryotes > Bacteria > other Gammaproteobacteria > Vibrio)
Genes are placed on KEGG's reference pathway by orthology. The organism may not use every step.
Only part of this genome's gene assignments is listed here.
Class: Metabolism > Energy metabolism

Reactions
* Succinate + Quinone => Fumarate + Hydroquinone. Quinone + Succinate <=> Hydroquinone + Fumarate (R02164, EC 1.3.5.1). Catalysed by succinate dehydrogenase flavoprotein subunit: sdhA (ACSEYT_10380); succinate dehydrogenase flavoprotein subunit: frdA (ACSEYT_13620); succinate dehydrogenase subunit C: frdC (ACSEYT_13630); succinate dehydrogenase subunit D: frdD (ACSEYT_13635).

Other genes on the map
* ccoO (ACSEYT_07550): cytochrome c oxidase cbb3-type subunit II [K00405]
* ccoP (ACSEYT_07540): cytochrome c oxidase cbb3-type subunit III [K00406]
* cydX (ACSEYT_09415): cytochrome bd-I ubiquinol oxidase subunit X [K00424; EC 7.1.1.7]
* ppk1 (ACSEYT_11720): polyphosphate kinase [K00937; EC 2.7.4.1]
* atpE (ACSEYT_14915): F-type H+-transporting ATPase subunit c [K02110]
* atpA (ACSEYT_14900): F-type H+/Na+-transporting ATPase subunit alpha [K02111; EC 7.1.2.2, 7.2.2.1]
* atpD (ACSEYT_14890): F-type H+/Na+-transporting ATPase subunit beta [K02112; EC 7.1.2.2, 7.2.2.1]
* atpH (ACSEYT_14905): F-type H+-transporting ATPase subunit delta [K02113]
* atpG (ACSEYT_14895): F-type H+-transporting ATPase subunit gamma [K02115]
* cyoB (ACSEYT_07145): cytochrome o ubiquinol oxidase subunit I [K02298; EC 7.1.1.3]
* ppk2 (ACSEYT_11695): polyphosphate kinase [K22468; EC 2.7.4.34]

Modules complete in this genome
* Cytochrome c oxidase, cbb3-type (M00156)
* Succinate dehydrogenase, prokaryotes (M00149)
* F-type ATPase, prokaryotes and chloroplasts (M00157)
